# Protein translocation > chloroplast > inner envelope TIC translocation system > AAA-ATPase motor complex > FtsH12-FtsHi subcomplex > component FtsH12

Organism: Brassica napus
Source: MapMan bin assignment (PLAZA 5.0)

Genes assigned to this bin (2):
- A07p27070
- C06p29810

Identifier: 23.1.3.4.1.1
Parent bin: Protein translocation > chloroplast > inner envelope TIC translocation system > AAA-ATPase motor complex > FtsH12-FtsHi subcomplex
